EMBL GEMs Phormidium tenue NIES 30: Inorganic Ion Transport and Metabolism
Organism: Phormidium tenue NIES 30
39 reactions and 37 genes.
The model file names no subsystems; reactions are grouped by the subsystem or pathway that their identifiers have in BiGG, VMH, KEGG or MetaCyc, so a group may be only a fragment of its pathway.

- Calcium [cytosol] + H+ [periplasm] => H+ [cytosol] + Calcium [periplasm]. Calcium (Ca+2) transport out via proton antiport (periplasm), encoded by WP_073608656.1.
- Calcium [cytosol] + Sodium [periplasm] <=> Sodium [cytosol] + Calcium [periplasm]. Calcium / sodium antiporter (1:1), no gene assigned.
- H+ [cytosol] + 2 Chloride [periplasm] => 2 Chloride [cytosol] + H+ [periplasm]. Chloride transport out via proton antiport (2:1) (periplasm), encoded by WP_073608327.1.
- 4 Cu+ + 4 H+ + O2 => 4 Cu2+ + 2 H2O in the periplasm. Cuprous Oxidase (Cu+1) (EC 1.16.3), encoded by WP_073607384.1.
- Cu2+ [periplasm] => Cu2+ [cytosol]. Copper transport in via permease (no H+), encoded by WP_073606854.1.
- Reduced FMN + Isethionic acid + O2 => FMN + Glycolaldehyde + H+ + H2O + Sulfite in the cytosol. FMNH2-dependent monooxygenase (EC 1.14.14.5), encoded by WP_073610731.1.
- Reduced FMN + Methanesulfonate + O2 => Formaldehyde + FMN + H+ + H2O + Sulfite in the cytosol. FMNH2-dependent monooxygenase (methanesulfonate) (EC 1.14.14.5), encoded by WP_073610731.1.
- Ethanesulfonate + Reduced FMN + O2 => Acetaldehyde + FMN + H+ + H2O + Sulfite in the cytosol. FMNH2-dependent monooxygenase (ethanesulfonate), encoded by WP_073610731.1.
- Butanesulfonate + Reduced FMN + O2 => Butanal + FMN + H+ + H2O + Sulfite in the cytosol. FMNH2-dependent monooxygenase (butanesulfonate) (EC 1.14.14.5), encoded by WP_073610731.1.
- Reduced FMN + O2 + Sulfoacetate => FMN + Glyoxylate + H+ + H2O + Sulfite in the cytosol. FMNH2-dependent monooxygenase (sulfoacetate), encoded by WP_073610731.1.
- ATP [cytosol] + H2O [cytosol] + Fe2+ [periplasm] => ADP [cytosol] + Fe2+ [cytosol] + H+ [cytosol] + Phosphate [cytosol]. Iron (II) transport via ABC system (periplasm), encoded by WP_073606797.1.
- Fe2+ [periplasm] => Fe2+ [cytosol]. Iron (+2) transport in via permease (no H+), encoded by WP_073606854.1.
- ATP [cytosol] + H2O [cytosol] + Fe-enterobactin [periplasm] => ADP [cytosol] + Fe-enterobactin [cytosol] + H+ [cytosol] + Phosphate [cytosol]. Fe-enterobactin transport via ABC system (periplasm) (EC 3.6.3.34), no gene assigned.
- Flavin adenine dinucleotide reduced + 2 Fe-enterobactin => 2 Enterochelin + Flavin adenine dinucleotide oxidized + 2 Fe2+ + 2 H+ in the cytosol. Fe-enterobactin reduction (Fe(III)-unloading), no gene assigned.
- Enterochelin [periplasm] + H+ [periplasm] => H+ [cytosol] + Enterochelin [extracellular space]. Enterochelin transport (secretion periplasm), encoded by WP_084173462.1.
- 4 Fe2+ + 4 H+ + O2 => 4 Fe3+ + 2 H2O in the periplasm. Ferroxidase (EC 1.16.3.1), encoded by WP_073607384.1.
- ATP [cytosol] + H2O [cytosol] + Fe3+ [periplasm] => ADP [cytosol] + Fe3+ [cytosol] + H+ [cytosol] + Phosphate [cytosol]. Iron (III) transport via ABC system (periplasm to cytoplasm) (EC 3.6.3.30), encoded by WP_073608792.1 and WP_073610519.1 and WP_073610524.1.
- ATP [cytosol] + H2O [cytosol] + Magnesium [periplasm] => ADP [cytosol] + H+ [cytosol] + Magnesium [cytosol] + Phosphate [cytosol]. Magnesium (Mg+2) ABC transporter (ubtake, periplasm) (EC 3.6.3.2), encoded by WP_073609427.1 or WP_073610963.1 or WP_084173259.1.
- Sodium [cytosol] + H+ [periplasm] => H+ [cytosol] + Sodium [periplasm]. Sodium transport out via proton antiport (cytoplasm to periplasm), encoded by WP_073607331.1 or WP_073607562.1 or WP_073609024.1 or WP_073610261.1 or WP_073610269.1 or WP_084173478.1.
- Ammonium [periplasm] <=> Ammonium [cytosol]. Ammonia reversible transport (periplasm), spontaneous (no gene).
- O2 [periplasm] <=> O2 [cytosol]. O2 transport via diffusion (periplasm), spontaneous (no gene).
- ATP [cytosol] + H2O [cytosol] + Salmochelin-S4-Fe-III [periplasm] => ADP [cytosol] + H+ [cytosol] + Phosphate [cytosol] + Salmochelin-S4-Fe-III [cytosol]. Salmochelin S4 Fe III transport via ABC system periplasm, no gene assigned.
- Flavin adenine dinucleotide reduced + 2 Salmochelin-S4-Fe-III => Flavin adenine dinucleotide oxidized + 2 Fe2+ + 2 H+ + 2 Salmochelin-S4 in the cytosol. Salmochelin S4 Fe III reduction Fe III unloading, no gene assigned.
- H+ [periplasm] + Salmochelin-S4 [periplasm] => H+ [cytosol] + Salmochelin-S4 [extracellular space]. Salmochelin S4 transport secretion periplasm, no gene assigned.
- ATP [cytosol] + H2O [cytosol] + Sulfate [periplasm] => ADP [cytosol] + H+ [cytosol] + Phosphate [cytosol] + Sulfate [cytosol]. Sulfate transport via ABC system (periplasm) (EC 3.6.3.25), encoded by WP_073610706.1 and WP_073610707.1 and WP_073610708.1 and WP_073610709.1.
- Cadmium [cytosol] + H+ [periplasm] => H+ [cytosol] + Cadmium [periplasm]. Cadmium (Cd+2) transport out via proton antiport (periplasm), encoded by WP_073609155.1 or WP_084173049.1 or WP_084173166.1.
- Cadmium [periplasm] => Cadmium [cytosol]. Cadmium (+2) transport in via permease (no H+), encoded by WP_073606854.1.
- ATP [cytosol] + H2O [cytosol] + Co2+ [periplasm] => ADP [cytosol] + Co2+ [cytosol] + H+ [cytosol] + Phosphate [cytosol]. Cobalt II transport via ABC system periplasm I, encoded by WP_073606522.1 and WP_073606523.1 and WP_073607015.1.
- Co2+ [cytosol] + H+ [periplasm] => H+ [cytosol] + Co2+ [periplasm]. Cobalt (Co+2) transport out via proton antiport (periplasm), encoded by WP_073609155.1 or WP_084173049.1 or WP_084173166.1.
- Co2+ [periplasm] => Co2+ [cytosol]. Cobalt transport in via permease (no H+), encoded by WP_073606854.1.
- H+ [periplasm] + Potassium [periplasm] => H+ [cytosol] + Potassium [cytosol]. Potassium transport in via proton symport (periplasm), encoded by WP_073608494.1 or WP_073610259.1 or (WP_073608314.1 and WP_073609690.1 and WP_073610647.1).
- Potassium [cytosol] + H+ [periplasm] => H+ [cytosol] + Potassium [periplasm]. Potassium transport out via proton antiport (periplasm), encoded by WP_073609870.1 or WP_073610153.1.
- Mn2+ [cytosol] + H+ [periplasm] => H+ [cytosol] + Mn2+ [periplasm]. Manganese (Mn+2) transport out via proton antiport (periplasm), encoded by WP_073609155.1 or WP_084173049.1 or WP_084173166.1.
- Mn2+ [periplasm] => Mn2+ [cytosol]. Manganese transport in via permease (no H+), encoded by WP_073606854.1.
- Nickel [cytosol] + H+ [periplasm] => H+ [cytosol] + Nickel [periplasm]. Nickle (Ni+2) transport out via proton antiport (periplasm), encoded by WP_073609155.1 or WP_084173049.1 or WP_084173166.1.
- ATP [cytosol] + H2O [cytosol] + Nickel [periplasm] => ADP [cytosol] + H+ [cytosol] + Nickel [cytosol] + Phosphate [cytosol]. Nickel transport via ABC system (uptake, periplasm) (EC 3.6.3.24), encoded by WP_073606522.1 and WP_073606523.1 and WP_073607015.1.
- ATP [cytosol] + H2O [cytosol] + Zinc [cytosol] => ADP [cytosol] + H+ [cytosol] + Phosphate [cytosol] + Zinc [periplasm]. Zinc (Zn+2) ABC transporter, efflux (periplasm) (EC 3.6.3.5), encoded by WP_084173375.1.
- Zinc [periplasm] => Zinc [cytosol]. Zinc transport in via permease (no H+), encoded by WP_073606854.1.
- Zinc [cytosol] + H+ [periplasm] => H+ [cytosol] + Zinc [periplasm]. Zinc (Zn+2) transport out via proton antiport (periplasm), encoded by WP_073609155.1 or WP_084173049.1 or WP_084173166.1.

Genes: WP_073608656.1, WP_073609155.1, WP_084173049.1, WP_084173166.1, WP_073606854.1, WP_073608327.1, WP_073606522.1, WP_073606523.1, WP_073607015.1, WP_073607384.1, WP_073610731.1, WP_073606797.1, WP_073608792.1, WP_073610519.1, WP_073610524.1, WP_084173462.1, WP_073608494.1, WP_073610259.1, WP_073608314.1, WP_073609690.1, WP_073610647.1, WP_073609870.1, WP_073610153.1, WP_073609427.1, WP_073610963.1, WP_084173259.1, WP_073607331.1, WP_073607562.1, WP_073609024.1, WP_073610261.1, WP_073610269.1, WP_084173478.1, WP_073610706.1, WP_073610707.1, WP_073610708.1, WP_073610709.1, WP_084173375.1